# Citrate cycle (TCA cycle) - Ralstonia nicotianae
KEGG pathway rnc00020
Organism: Ralstonia nicotianae (Prokaryotes > Bacteria > Betaproteobacteria > Ralstonia)
Genes are placed on KEGG's reference pathway by orthology. The organism may not use every step.
Class: Metabolism > Carbohydrate metabolism

The citrate cycle (TCA cycle, Krebs cycle) is an important aerobic pathway for the final steps of the oxidation of carbohydrates and fatty acids. The cycle starts with acetyl-CoA, the activated form of acetate, derived from glycolysis and pyruvate oxidation for carbohydrates and from beta oxidation of fatty acids. The two-carbon acetyl group in acetyl-CoA is transferred to the four-carbon compound of oxaloacetate to form the six-carbon compound of citrate. In a series of reactions two carbons in citrate are oxidized to CO2 and the reaction pathway supplies NADH for use in the oxidative phosphorylation and other metabolic processes. The pathway also supplies important precursor metabolites including 2-oxoglutarate. At the end of the cycle the remaining four-carbon part is transformed back to oxaloacetate. According to the genome sequence data, many organisms seem to lack genes for the full cycle, but contain genes for specific segments.

[Citrate cycle (TCA cycle, Krebs cycle) (module M00009, complete in this genome)]
1. Acetyl-CoA + Oxaloacetate <=> Citrate. Citrate + CoA <=> Acetyl-CoA + H2O + Oxaloacetate (R00351, EC 2.3.3.1, 2.3.3.5). Catalysed by citrate synthase: gltA (GO999_06910), GO999_24160; 2-methylcitrate synthase: prpC (GO999_22715).
2. Citrate <=> Isocitrate. Citrate <=> cis-Aconitate + H2O (R01325, EC 4.2.1.3). Catalysed by aconitate hydratase: acnA (GO999_06850), acnA (GO999_23615); aconitate hydratase 2 / 2-methylisocitrate dehydratase: acnB (GO999_23625). Then: Isocitrate <=> cis-Aconitate + H2O (R01900, EC 4.2.1.3). Catalysed by aconitate hydratase: acnA; aconitate hydratase 2 / 2-methylisocitrate dehydratase: acnB. Alternatively: Citrate <=> Isocitrate (R01324, EC 4.2.1.3). Catalysed by aconitate hydratase: acnA; aconitate hydratase 2 / 2-methylisocitrate dehydratase: acnB.
3. Isocitrate => 2-Oxoglutarate. Isocitrate + NADP+ <=> Oxalosuccinate + NADPH + H+ (R01899, EC 1.1.1.42). Catalysed by isocitrate dehydrogenase: GO999_04315. Then: Oxalosuccinate <=> 2-Oxoglutarate + CO2 (R00268, EC 1.1.1.42). Catalysed by isocitrate dehydrogenase: GO999_04315. Alternatively: Isocitrate + NADP+ <=> 2-Oxoglutarate + CO2 + NADPH + H+ (R00267, EC 1.1.1.42). Catalysed by isocitrate dehydrogenase: GO999_04315.
4. 2-Oxoglutarate + Enzyme N6-(lipoyl)lysine => [Dihydrolipoyllysine-residue succinyltransferase] S-succinyldihydrolipoyllysine. 2-Oxoglutarate + Thiamin diphosphate <=> 3-Carboxy-1-hydroxypropyl-ThPP + CO2 (R00621, EC 1.2.4.2). Catalysed by 2-oxoglutarate dehydrogenase E1 component: GO999_10070, GO999_20695. Then: 3-Carboxy-1-hydroxypropyl-ThPP + Enzyme N6-(lipoyl)lysine <=> [Dihydrolipoyllysine-residue succinyltransferase] S-succinyldihydrolipoyllysine + Thiamin diphosphate (R03316, EC 1.2.4.2). Catalysed by 2-oxoglutarate dehydrogenase E1 component: GO999_10070, GO999_20695. Alternatively: 2-Oxoglutarate + Enzyme N6-(lipoyl)lysine <=> [Dihydrolipoyllysine-residue succinyltransferase] S-succinyldihydrolipoyllysine + CO2 (R01700, EC 1.2.4.2). Catalysed by 2-oxoglutarate dehydrogenase E1 component: GO999_10070, GO999_20695.
5. [Dihydrolipoyllysine-residue succinyltransferase] S-succinyldihydrolipoyllysine <=> Succinyl-CoA + Enzyme N6-(dihydrolipoyl)lysine. Succinyl-CoA + Enzyme N6-(dihydrolipoyl)lysine <=> CoA + [Dihydrolipoyllysine-residue succinyltransferase] S-succinyldihydrolipoyllysine (R02570, EC 2.3.1.61). Catalysed by 2-oxoglutarate dehydrogenase E2 component (dihydrolipoamide succinyltransferase): odhB (GO999_10065).
6. Enzyme N6-(dihydrolipoyl)lysine <=> Enzyme N6-(lipoyl)lysine. Enzyme N6-(dihydrolipoyl)lysine + NAD+ <=> Enzyme N6-(lipoyl)lysine + NADH + H+ (R07618, EC 1.8.1.4). Catalysed by dihydrolipoyl dehydrogenase: lpdA (GO999_07785), lpdA (GO999_10060).
7. Succinyl-CoA <=> Succinate. ATP + Succinate + CoA <=> ADP + Orthophosphate + Succinyl-CoA (R00405, EC 6.2.1.5). Catalysed by succinyl-CoA synthetase alpha subunit: sucD (GO999_13845); succinyl-CoA synthetase beta subunit: sucC (GO999_13850).
8. Succinate <=> Fumarate. Quinone + Succinate <=> Hydroquinone + Fumarate (R02164, EC 1.3.5.1). Catalysed by succinate dehydrogenase flavoprotein subunit: GO999_06895; succinate dehydrogenase iron-sulfur subunit: GO999_06900; succinate dehydrogenase cytochrome b subunit: sdhC (GO999_06885); succinate dehydrogenase membrane anchor subunit: sdhD (GO999_06890).
9. Fumarate <=> (S)-Malate. (S)-Malate <=> Fumarate + H2O (R01082, EC 4.2.1.2). Catalysed by fumarate hydratase, class I: GO999_07080; fumarate hydratase, class II: fumC (GO999_20420).
10. (S)-Malate => Oxaloacetate. (S)-Malate + NAD+ <=> Oxaloacetate + NADH + H+ (R00342, EC 1.1.1.37). Catalysed by malate dehydrogenase: GO999_06875. Alternatively: (S)-Malate + Quinone <=> Oxaloacetate + Hydroquinone (R00361, EC 1.1.5.4). Catalysed by malate dehydrogenase (quinone): mqo (GO999_18100).

[Pyruvate oxidation, pyruvate => acetyl-CoA (module M00307, complete in this genome)]
1. Pyruvate + Thiamin diphosphate => 2-(alpha-Hydroxyethyl)thiamine diphosphate. Pyruvate + Thiamin diphosphate <=> 2-(alpha-Hydroxyethyl)thiamine diphosphate + CO2 (R00014, EC 1.2.4.1). Catalysed by pyruvate dehydrogenase E1 component: aceE (GO999_07770).
2. 2-(alpha-Hydroxyethyl)thiamine diphosphate + Enzyme N6-(lipoyl)lysine <=> [Dihydrolipoyllysine-residue acetyltransferase] S-acetyldihydrolipoyllysine + Thiamin diphosphate (R03270, EC 1.2.4.1). Catalysed by pyruvate dehydrogenase E1 component: aceE.
3. [Dihydrolipoyllysine-residue acetyltransferase] S-acetyldihydrolipoyllysine <=> Acetyl-CoA + Enzyme N6-(dihydrolipoyl)lysine. Acetyl-CoA + Enzyme N6-(dihydrolipoyl)lysine <=> CoA + [Dihydrolipoyllysine-residue acetyltransferase] S-acetyldihydrolipoyllysine (R02569, EC 2.3.1.12). Catalysed by pyruvate dehydrogenase E2 component (dihydrolipoyllysine-residue acetyltransferase): aceF (GO999_07775).
Alternative to steps 1-3: Pyruvate => Acetyl-CoA. Pyruvate + CoA + NAD+ <=> Acetyl-CoA + CO2 + NADH + H+ (R00209, EC 1.2.1.104). Catalysed by pyruvate dehydrogenase E1 component: aceE; dihydrolipoyl dehydrogenase: lpdA; pyruvate dehydrogenase E2 component (dihydrolipoyllysine-residue acetyltransferase): aceF.
4. Enzyme N6-(dihydrolipoyl)lysine <=> Enzyme N6-(lipoyl)lysine. Reaction R07618 (lpdA), as in step 6 of module M00009.

[Further reactions]
Oxaloacetate => Phosphoenolpyruvate. GTP + Oxaloacetate <=> GDP + Phosphoenolpyruvate + CO2 (R00431, EC 4.1.1.32). Catalysed by phosphoenolpyruvate carboxykinase (GTP): GO999_16625.
Oxaloacetate => Phosphoenolpyruvate. ITP + Oxaloacetate <=> IDP + Phosphoenolpyruvate + CO2 (R00726, EC 4.1.1.32). Catalysed by phosphoenolpyruvate carboxykinase (GTP): GO999_16625.

[Compounds on the reference map, across all species]
Pyruvate; Acetyl-CoA; 2-Oxoglutarate; Oxaloacetate; Succinate; Thiamin diphosphate; Phosphoenolpyruvate; Succinyl-CoA; Fumarate; (S)-Malate; Citrate; Isocitrate; cis-Aconitate; 2-(alpha-Hydroxyethyl)thiamine diphosphate; Oxalosuccinate; 3-Carboxy-1-hydroxypropyl-ThPP; Enzyme N6-(lipoyl)lysine; Enzyme N6-(dihydrolipoyl)lysine; [Dihydrolipoyllysine-residue succinyltransferase] S-succinyldihydrolipoyllysine; [Dihydrolipoyllysine-residue acetyltransferase] S-acetyldihydrolipoyllysine

[Modules complete in this genome]
Citrate cycle, first carbon oxidation, oxaloacetate => 2-oxoglutarate (M00010)
Citrate cycle, second carbon oxidation, 2-oxoglutarate => oxaloacetate (M00011)
Gluconeogenesis, oxaloacetate => fructose-6P (M00003)
Citrate cycle (TCA cycle, Krebs cycle) (M00009)
Pyruvate oxidation, pyruvate => acetyl-CoA (M00307)
Methylcitrate cycle (M00982)

[Related pathways]
Glycolysis / Gluconeogenesis; Ascorbate and aldarate metabolism; Fatty acid biosynthesis; Fatty acid degradation; Oxidative phosphorylation; Arginine biosynthesis; Alanine, aspartate and glutamate metabolism; Valine, leucine and isoleucine degradation; Tyrosine metabolism; D-Amino acid metabolism; Glyoxylate and dicarboxylate metabolism
